Organism: Rattus norvegicus (translated from human by orthology)
Evidence: text mining, prediction, high-throughput screens or automatic expansion of pathway diagrams; not curated as such by hand

Text-mined or predicted regulation:
1. Rara regulates transcription of [this gene product] [PAZAR, DoRothEA confidence D; PMID 17239240]
2. Transcription factors without a cited paper, each regulates transcription of [this gene product]: Esr1, Fos, Foxa1, Gata2, Gata3, Hnf4a, Mitf, Tfap2c [PAZAR, DoRothEA confidence D]

Target: F7FJN9
Identifier: F7FJN9